Pathway: Glutathione metabolism - Neisseria lisongii
KEGG pathway nls00480
Organism: Neisseria lisongii (Prokaryotes > Bacteria > Betaproteobacteria > Neisseria)
Genes are placed on KEGG's reference pathway by orthology. The organism may not use every step.
Class: Metabolism > Metabolism of other amino acids

## Glutathione biosynthesis, glutamate => glutathione (module M00118, complete in this genome)
Step 1: L-Glutamate => gamma-L-Glutamyl-L-cysteine. ATP + L-Glutamate + L-Cysteine <=> ADP + Orthophosphate + gamma-L-Glutamyl-L-cysteine (R00894, EC 6.3.2.2). Catalysed by glutamate---cysteine ligase: gshA (PJU73_03120).
Step 2: gamma-L-Glutamyl-L-cysteine => Glutathione. ATP + gamma-L-Glutamyl-L-cysteine + Glycine <=> ADP + Orthophosphate + Glutathione (R00497, EC 6.3.2.3). Catalysed by glutathione synthase: gshB (PJU73_01855).

## Further reactions
5-Oxoproline => L-Glutamate. ATP + 5-Oxoproline + 2 H2O <=> ADP + Orthophosphate + L-Glutamate (R00251, EC 3.5.2.9). Catalysed by 5-oxoprolinase (ATP-hydrolysing) subunit A: pxpA (PJU73_06570); 5-oxoprolinase (ATP-hydrolysing) subunit B: pxpB (PJU73_06580); 5-oxoprolinase (ATP-hydrolysing) subunit C: PJU73_06575.
Glutathione => Glutathione disulfide. Hydrogen peroxide + 2 Glutathione <=> Glutathione disulfide + 2 H2O (R00274, EC 1.11.1.9). Catalysed by glutathione peroxidase: PJU73_01945.
Cys-Gly => Glycine + L-Cysteine. Cys-Gly + H2O <=> L-Cysteine + Glycine (R00899, EC 3.4.11.1, 3.4.11.2). Catalysed by leucyl aminopeptidase: PJU73_05060; aminopeptidase N: pepN (PJU73_01135).
R-S-Cysteinylglycine => S-Substituted L-cysteine + Glycine. R-S-Cysteinylglycine + H2O <=> S-Substituted L-cysteine + Glycine (R04951, EC 3.4.11.1, 3.4.11.2). Catalysed by leucyl aminopeptidase: PJU73_05060; aminopeptidase N: pepN.
Glutathione => Glutathione disulfide. 2 Glutathione + ROOH <=> Glutathione disulfide + H2O + ROH (R12578, EC 1.11.1.27). Catalysed by glutathione-dependent peroxiredoxin: PJU73_04870.
NADP+ => NADPH. Isocitrate + NADP+ <=> 2-Oxoglutarate + CO2 + NADPH + H+ (R00267, EC 1.1.1.42). Catalysed by isocitrate dehydrogenase: PJU73_05990.
NADP+ => NADPH. 6-Phospho-D-gluconate + NADP+ <=> D-Ribulose 5-phosphate + CO2 + NADPH + H+ (R01528, EC 1.1.1.44). Catalysed by 6-phosphogluconate dehydrogenase: gnd (PJU73_08190).
NADP+ => NADPH. beta-D-Glucose 6-phosphate + NADP+ <=> D-Glucono-1,5-lactone 6-phosphate + NADPH + H+ (R02736, EC 1.1.1.363, 1.1.1.49). Catalysed by glucose-6-phosphate 1-dehydrogenase: zwf (PJU73_05100).
Putrescine => Spermidine. S-Adenosylmethioninamine + Putrescine <=> 5'-Methylthioadenosine + Spermidine (R01920, EC 2.5.1.16). Catalysed by spermidine synthase: PJU73_03045.
Cadaverine => Aminopropylcadaverine. S-Adenosylmethioninamine + Cadaverine <=> 5'-Methylthioadenosine + Aminopropylcadaverine (R08359, EC 2.5.1.16). Catalysed by spermidine synthase: PJU73_03045.

## Modules complete in this genome
Glutathione biosynthesis, glutamate => glutathione (M00118)
